XMP biosynthesis via de novo pathway in Cognatiluteimonas weifangensis

Class: Purine metabolism. Proteins placed by automatic annotation (unreviewed entries).

Sub-pathway: XMP from IMP
Step 1 of 1: IMP dehydrogenase (EC 1.1.1.205). Genes: guaB (D0Y53_05560, A0A372DPK4)
  IMP + NAD(+) + H2O = XMP + NADH + H(+) [RHEA:11708]
